1,4-dihydroxy-2-naphthoate biosynthesis in Roseivirga misakiensis

Class: Quinol/quinone metabolism. Proteins placed by automatic annotation (unreviewed entries).

Sub-pathway: 1,4-dihydroxy-2-naphthoate from chorismate
Step 2 of 7: 2-succinyl-5-enolpyruvyl-6-hydroxy-3-cyclohexene-1-carboxylic-acid synthase (EC 2.2.1.9). Genes: menD (BFP71_16750, A0A1E5T178)
  isochorismate + 2-oxoglutarate + H(+) = 5-enolpyruvoyl-6-hydroxy-2-succinyl-cyclohex-3-ene-1-carboxylate + CO2 [RHEA:25593]
Step 6 of 7: 1,4-dihydroxy-2-naphthoyl-CoA synthase (EC 4.1.3.36). Genes: menB (BFP71_16800, A0A1E5T2Q9)
  2-succinylbenzoyl-CoA + H(+) = 1,4-dihydroxy-2-naphthoyl-CoA + H2O [RHEA:26562]
